Organism: Parasulfuritortus cantonensis. Proteins placed by automatic annotation (unreviewed entries).

Sub-pathway: 1-deoxy-D-xylulose 5-phosphate from D-glyceraldehyde 3-phosphate and pyruvate
Step 1 of 1: 1-deoxy-D-xylulose-5-phosphate synthase (EC 2.2.1.7). Genes: dxs (EZJ19_06940, A0A4R1BE60)
  D-glyceraldehyde 3-phosphate + pyruvate + H(+) = 1-deoxy-D-xylulose 5-phosphate + CO2 [RHEA:12605]

Pathway: 1-deoxy-D-xylulose 5-phosphate biosynthesis (metabolic intermediate biosynthesis) in Parasulfuritortus cantonensis.
